Threonine and Lysine Metabolism in Endomicrobium proavitum Rsa215
Subsystem of EMBL GEMs Endomicrobium proavitum Rsa215, a genome-scale metabolic model of Endomicrobium proavitum Rsa215. It holds 14 reactions and 14 genes.
The model file names no subsystems; reactions are grouped by the subsystem or pathway that their identifiers have in BiGG, VMH, KEGG or MetaCyc, so a group may be only a fragment of its pathway.

reaction | equation | compartment | EC | gene rule | PMID
ASPK: Aspartate kinase | L-Aspartate + ATP <-> 4-Phospho-L-aspartate + ADP | cytosol | 2.7.2.4 | WP_052571182.1 | -
ASAD: Aspartate-semialdehyde dehydrogenase | L-Aspartate 4-semialdehyde + Nicotinamide adenine dinucleotide phosphate + Phosphate <-> 4-Phospho-L-aspartate + H+ + Nicotinamide adenine dinucleotide phosphate - reduced | cytosol | 1.2.1.11 | WP_052570309.1 | -
ATHRDHr: L-allo-threonine dehydrogenase | L-Allo-threonine + Nicotinamide adenine dinucleotide phosphate <-> L-2-Amino-3-oxobutanoate + H+ + Nicotinamide adenine dinucleotide phosphate - reduced | cytosol | 1.1.1.381 | - | -
HSDy: Homoserine dehydrogenase (NADPH) | L-Homoserine + Nicotinamide adenine dinucleotide phosphate <-> L-Aspartate 4-semialdehyde + H+ + Nicotinamide adenine dinucleotide phosphate - reduced | cytosol | 1.1.1.3 | WP_052570989.1 | -
DHDPS: Dihydrodipicolinate synthase | L-Aspartate 4-semialdehyde + Pyruvate -> 2,3-Dihydrodipicolinate + H+ + 2 H2O | cytosol | - | WP_052570679.1 | -
DHDPRy: Dihydrodipicolinate reductase (NADPH) | 2,3-Dihydrodipicolinate + H+ + Nicotinamide adenine dinucleotide phosphate - reduced -> Nicotinamide adenine dinucleotide phosphate + 2,3,4,5-Tetrahydrodipicolinate | cytosol | 1.3.1.26 | WP_052570674.1 or WP_052570959.1 | -
THDPS: Tetrahydrodipicolinate succinylase | H2O + Succinyl-CoA + 2,3,4,5-Tetrahydrodipicolinate -> Coenzyme A + N-Succinyl-2-L-amino-6-oxoheptanedioate | cytosol | 2.3.1.117 | WP_052571337.1 | -
SDPTA: Succinyldiaminopimelate transaminase | 2-Oxoglutarate + N-Succinyl-LL-2,6-diaminoheptanedioate <-> L-Glutamate + N-Succinyl-2-L-amino-6-oxoheptanedioate | cytosol | 2.6.1.17 | WP_052570673.1 or WP_052570690.1 | -
HSK: Homoserine kinase | ATP + L-Homoserine -> ADP + H+ + O-Phospho-L-homoserine | cytosol | 2.7.1.39 | WP_052571181.1 | -
THRS: Threonine synthase | H2O + O-Phospho-L-homoserine -> Phosphate + L-Threonine | cytosol | 4.2.3.1 | WP_052570853.1 | -
SDPDS: Succinyl-diaminopimelate desuccinylase | H2O + N-Succinyl-LL-2,6-diaminoheptanedioate -> LL-2,6-Diaminoheptanedioate + Succinate | cytosol | 3.5.1.18 | - | -
DAPE: Diaminopimelate epimerase | LL-2,6-Diaminoheptanedioate <-> Meso-2,6-Diaminoheptanedioate | cytosol | 5.1.1.7 | WP_052570680.1 | -
DAPDC: Diaminopimelate decarboxylase | Meso-2,6-Diaminoheptanedioate + H+ -> CO2 + L-Lysine | cytosol | 4.1.1.20 | WP_052570681.1 | -
LYSDC: Lysine decarboxylase | H+ + L-Lysine -> 1,5-Diaminopentane + CO2 | cytosol | 4.1.1.18 | WP_082121467.1 | -

Genes: WP_052570309.1, WP_052571182.1, WP_052570681.1, WP_052570680.1, WP_052570674.1, WP_052570959.1, WP_052570679.1, WP_052570989.1, WP_052571181.1, WP_082121467.1, WP_052570673.1, WP_052570690.1, WP_052571337.1, WP_052570853.1